Organism: Bartonella clarridgeiae 73. Proteins placed by automatic annotation (unreviewed entries).

Sub-pathway: FAD from FMN
Step 1 of 1: FAD synthase (EC 2.7.7.2); riboflavin kinase (EC 2.7.1.26). Genes: ribF (BARCL_0442, E6YGY5)
  FMN + ATP + H(+) = FAD + diphosphate [RHEA:17237]
  riboflavin + ATP = FMN + ADP + H(+) [RHEA:14357]

Pathway: FAD biosynthesis (cofactor biosynthesis) in Bartonella clarridgeiae 73.
